One subsystem of EMBL GEMs Micromonospora echinospora DSM 43816, a genome-scale metabolic model of Micromonospora echinospora DSM 43816: 5 reactions and 5 genes.
The model file names no subsystems; reactions are grouped by the subsystem or pathway that their identifiers have in BiGG, VMH, KEGG or MetaCyc, so a group may be only a fragment of its pathway.

reaction | equation | compartment | EC | gene rule | PMID
Acetyl CoA C acyltransferase  decanoyl CoA | Acetyl-CoA + Decanoyl CoA <-> 3-Oxododecanoyl-CoA + CoA | cytosol | 2.3.1.16 | WP_088980622.1 | -
Acetyl CoA C acyltransferase  dodecanoyl CoA | Acetyl-CoA + Dodecanoyl CoA n C120CoA <-> 3-Oxotetradecanoyl-CoA + CoA | cytosol | - | WP_088980622.1 | -
Acyl CoA dehydrogenase  2 methylbutnoyl CoA | O2 + 2 2-Methylbutanoyl-CoA -> 2 H2O + 2 Trans-2-Methylbut-2-enoyl-CoA | cytosol | 1.3.99.2 | WP_088981336.1 or WP_088982648.1 | -
Acyl CoA dehydrogenase  decanoyl CoA | NAD+ + Decanoyl CoA <-> Trans-Dec-2-enoyl-CoA + H+ + NADH | cytosol | 1.1.1, 1.3.99.3 | WP_088980593.1 or WP_088983817.1 | -
Acyl CoA dehydrogenase  dodecanoyl CoA | NAD+ + Dodecanoyl CoA n C120CoA <-> H+ + NADH + Trans Dodec 2 enoyl CoA | cytosol | - | WP_088980593.1 or WP_088983817.1 | -

Genes: WP_088980622.1, WP_088981336.1, WP_088982648.1, WP_088980593.1, WP_088983817.1

Subsystem: Lipids